Pathway: Other glycan degradation - Shimwellia blattae
KEGG pathway ebt00511
Organism: Shimwellia blattae (Prokaryotes > Bacteria > Enterobacteria > Shimwellia)
Derived from the reference map by orthology, which does not show that the pathway is active here.
Class: Metabolism > Glycan biosynthesis and metabolism

Genes:
EBL_c26920: chitobiase precursor [K12373; EC 3.2.1.52]
